MapMan bin: Protein biosynthesis > organelle machinery > mitochondrial ribosome > large ribosomal subunit proteome > component mtRPL28
Species: Oryza sativa ssp. japonica
Database: MapMan bin assignment (PLAZA 5.0)
Identifier: 17.7.1.1.25
Parent bin: Protein biosynthesis > organelle machinery > mitochondrial ribosome > large ribosomal subunit proteome

Genes assigned to this bin (1):
- LOC4343516 (large ribosomal subunit protein bL28m)
